Organism: Beta vulgaris
Source: MapMan bin assignment (PLAZA 5.0)

Genes assigned to this bin (1):
- EL10Ac8g20418

MapMan bin: Chromatin organisation > post-translational histone modification > PRC1 bifunctional histone ubiquitination and methylation reader complex > core components > modification writer component RING1
Identifier: 12.3.6.1.2
Parent bin: Chromatin organisation > post-translational histone modification > PRC1 bifunctional histone ubiquitination and methylation reader complex > core components
